# Taurine and hypotaurine metabolism - Volvox carteri f. nagariensis
KEGG pathway vcn00430
Organism: Volvox carteri f. nagariensis (Eukaryotes > Plants > Green algae > Chlorophyceae)
Projected from a reference pathway through KEGG orthologs, so not all of it need apply to this organism.
Class: Metabolism > Metabolism of other amino acids

## Reactions
L-Cysteine => 3-Sulfino-L-alanine. L-Cysteine + Oxygen <=> 3-Sulfino-L-alanine (R00893, EC 1.13.11.20). Catalysed by cysteine dioxygenase: VOLCADRAFT_103087.
Taurine => 5-L-Glutamyl-taurine. (5-L-Glutamyl)-peptide + Taurine <=> Peptide + 5-L-Glutamyl-taurine (R01687, EC 2.3.2.2). Catalysed by gamma-glutamyltranspeptidase / glutathione hydrolase / leukotriene-C4 hydrolase: VOLCADRAFT_30482.
